Lipoprotein biosynthesis (diacylglyceryl transfer) in Lentilactobacillus kosonis

Class: Protein modification. Proteins placed by automatic annotation (unreviewed entries).

Member: phosphatidylglycerol--prolipoprotein diacylglyceryl transferase (EC 2.5.1.145). Genes: lgt (NBRC111893_833, A0A401FK25)
  L-cysteinyl-[prolipoprotein] + a 1,2-diacyl-sn-glycero-3-phospho-(1'-sn-glycerol) = an S-1,2-diacyl-sn-glyceryl-L-cysteinyl-[prolipoprotein] + sn-glycerol 1-phosphate + H(+) [RHEA:56712]
